Pathway: Citrate cycle (TCA cycle) - Candidatus Phytoplasma vitis
KEGG pathway pvh00020
Organism: Candidatus Phytoplasma vitis (Prokaryotes > Bacteria > Mycoplasmatota > Phytoplasma)
Derived from the reference map by orthology, which does not show that the pathway is active here.
Only part of this genome's gene assignments is listed here.
Class: Metabolism > Carbohydrate metabolism

The citrate cycle (TCA cycle, Krebs cycle) is an important aerobic pathway for the final steps of the oxidation of carbohydrates and fatty acids. The cycle starts with acetyl-CoA, the activated form of acetate, derived from glycolysis and pyruvate oxidation for carbohydrates and from beta oxidation of fatty acids. The two-carbon acetyl group in acetyl-CoA is transferred to the four-carbon compound of oxaloacetate to form the six-carbon compound of citrate. In a series of reactions two carbons in citrate are oxidized to CO2 and the reaction pathway supplies NADH for use in the oxidative phosphorylation and other metabolic processes. The pathway also supplies important precursor metabolites including 2-oxoglutarate. At the end of the cycle the remaining four-carbon part is transformed back to oxaloacetate. According to the genome sequence data, many organisms seem to lack genes for the full cycle, but contain genes for specific segments.

## Reactions
  Enzyme N6-(dihydrolipoyl)lysine <=> Enzyme N6-(lipoyl)lysine. Enzyme N6-(dihydrolipoyl)lysine + NAD+ <=> Enzyme N6-(lipoyl)lysine + NADH + H+ (R07618, EC 1.8.1.4). Catalysed by dihydrolipoyl dehydrogenase: lpdA (M6G77_01160).
  Pyruvate + Thiamin diphosphate => 2-(alpha-Hydroxyethyl)thiamine diphosphate. Pyruvate + Thiamin diphosphate <=> 2-(alpha-Hydroxyethyl)thiamine diphosphate + CO2 (R00014, EC 1.2.4.1). Catalysed by pyruvate dehydrogenase E1 component subunit alpha: pdhA (M6G77_01140).
  2-(alpha-Hydroxyethyl)thiamine diphosphate + Enzyme N6-(lipoyl)lysine <=> [Dihydrolipoyllysine-residue acetyltransferase] S-acetyldihydrolipoyllysine + Thiamin diphosphate (R03270, EC 1.2.4.1). Catalysed by pyruvate dehydrogenase E1 component subunit alpha: pdhA.
